Beta-ketoadipate pathway in Pseudomonas knackmussii B13

Class: Aromatic compound metabolism. Proteins placed by automatic annotation (unreviewed entries).

Sub-pathway: 5-oxo-4,5-dihydro-2-furylacetate from catechol
Step 1 of 3: catechol 1,2-dioxygenase (EC 1.13.11.1). Genes: cata1 (PKB_1739, A0A024HF40), cata3 (PKB_2107, A0A024HFQ2)
  catechol + O2 = cis,cis-muconate + 2 H(+) [RHEA:23852]
Step 3 of 3: muconolactone Delta-isomerase (EC 5.3.3.4). Genes: PKB_2106 (A0A024HG60), PKB_4396 (A0A024HLI4)
  (S)-muconolactone = (4,5-dihydro-5-oxofuran-2-yl)-acetate [RHEA:12348]

Sub-pathway: acetyl-CoA and succinyl-CoA from 3-oxoadipate
Step 1 of 2: 3-oxoadipate CoA-transferase (EC 2.8.3.6). Genes: lpsJ (PKB_2843, A0A024HGN3), scoA (PKB_2844, A0A024HH44), catI (PKB_2952, A0A024HI17), catJ (PKB_2951, A0A024HIL8), PKB_4265 (A0A024HKP9), PKB_4264 (A0A024HLX0), pcaI (PKB_4392, A0A024HMG1), pcaJ (PKB_4393, A0A024HMS2)
  3-oxoadipate + succinyl-CoA = 3-oxoadipyl-CoA + succinate [RHEA:12048]
